Pathway: Viral life cycle - HIV-1 - Pseudomonas entomophila
KEGG pathway pen03250
Organism: Pseudomonas entomophila (Prokaryotes > Bacteria > other Gammaproteobacteria > Pseudomonas)
The steps and any description are KEGG's general ones. This genome's genes are matched to them by orthology.
Class: Genetic Information Processing > Information processing in viruses

Genes
* ppiA (PSEEN3963): peptidyl-prolyl cis-trans isomerase A (rotamase A) [K03767; EC 5.2.1.8]
